Organism: Arabidopsis lyrata

Inferred computationally, by protein orthology, from the curated rice pathway; names of forms and residue numbers follow that pathway's proteins.

Steps in order:

1. CDP-DAG synthesis
Equation: CTP [cytosol] + PA [cytosol] → CDP-DAG [endoplasmic reticulum membrane] + PPi [cytosol]
Catalyst: Homologues of phosphatidate cytidylyltransferase [endoplasmic reticulum membrane], phosphatidate cytidylyltransferase activity (EC 2.7.7.41)
Where:
  PA = phosphatidate(2-)
  CDP-DAG = CDP-diacylglycerol(2-)
  Homologues of phosphatidate cytidylyltransferase = any of LOC9324089, LOC9303614, LOC9303847
Follows, from another pathway: Synthesis of phosphatidic acid
Followed by: step 2
Leads on, in another pathway, to: Synthesis of phosphatidylserine

2. CDP-diacylglycerol+glycerol-3-phosphate-->phosphatidylglycerol phosphate+CMP
Equation: CDP-DAG [mitochondrial inner membrane] + G3P [mitochondrial matrix] → CMP [mitochondrial matrix] + Phosphatidylglycerol phosphate [mitochondrial inner membrane]
Catalyst: LOC9308785 [mitochondrial inner membrane], CDP-diacylglycerol-glycerol-3-phosphate 3-phosphatidyltransferase activity (EC 2.7.8.5)
Where:
  G3P = sn-glycerol 3-phosphate(2-)
  CMP = cytidine 5'-monophosphate(2-)
Followed by: step 3

3. phosphatidylglycerol-phosphate+H2O-->phosphatidyl-glycerol+phosphate
Equation: H2O [mitochondrial matrix] + Phosphatidylglycerol phosphate [mitochondrial inner membrane] → Pi [mitochondrial matrix] + L-1-phosphatidyl-glycerol [mitochondrial inner membrane]
Catalyst: Phosphatidylglycerophosphatase (LOC9312550) [mitochondrial matrix], phosphatidylglycerophosphatase activity (EC 3.1.3.27)
Where:
  L-1-phosphatidyl-glycerol = an L-1-phosphatidyl-glycerol
Followed by: step 4

4. phosphatidyl-glycerol+CDP-diacylglycerol-->Cardiolipin+CMP
Equation: L-1-phosphatidyl-glycerol [mitochondrial inner membrane] + CDP-DAG [mitochondrial inner membrane] → cardiolipin [mitochondrial inner membrane] + CMP [mitochondrial matrix]
Catalyst: Homologues of cardiolipin synthase [mitochondrial inner membrane], cardiolipin synthase activity (EC 2.7.8)
Where:
  Homologues of cardiolipin synthase = any of LOC9314080, fgenesh2_kg.5__1058__AT2G39290.1, LOC9317708

Genes (8): LOC9303614, LOC9303847, LOC9308785, LOC9312550, LOC9314080, LOC9317708, LOC9324089, fgenesh2_kg.5__1058__AT2G39290.1

Pathway: Cardiolipin biosynthesis
Plant Reactome R-ALY-1119260; GO: cardiolipin biosynthetic process (GO:0032049)

Part of: Fatty acid and lipid metabolism